A KEGG organism pathway
Organism: Actinobacillus equuli subsp. equuli (Prokaryotes > Bacteria > other Gammaproteobacteria > Actinobacillus)
Genes are placed on KEGG's reference pathway by orthology. The organism may not use every step.

Reactions
* CDP-choline + (FucNAc4N)1 (GalNAc)2 (Glc)1 (Rib-ol)1 (P)1 (PP-Und)1 => (Cho)1 (FucNAc4N)1 (GalNAc)2 (Glc)1 (Rib-ol)1 (P)2 (PP-Und)1. CDP-choline + G13199 <=> CMP + G13200 (R12821, EC 2.7.8.-). Catalysed by lipopolysaccharide cholinephosphotransferase: ACEE_10815.
* UDP-N-acetyl-D-glucosamine + di-trans,poly-cis-Undecaprenyl phosphate => N-Acetyl-alpha-D-glucosaminyl-diphospho-ditrans,octacis-undecaprenol. UDP-N-acetyl-D-glucosamine + di-trans,poly-cis-Undecaprenyl phosphate <=> N-Acetyl-alpha-D-glucosaminyl-diphospho-ditrans,octacis-undecaprenol + UMP (R12859, EC 2.7.8.33). Catalysed by UDP-GlcNAc:undecaprenyl-phosphate/decaprenyl-phosphate GlcNAc-1-phosphate transferase: ACEE_09235.

Name of this pathway: Teichoic acid biosynthesis - Actinobacillus equuli subsp. equuli
KEGG pathway aeu00552
Class: Metabolism > Glycan biosynthesis and metabolism
